A KEGG organism pathway
Organism: Candidatus Nesciobacter abundans (Prokaryotes > Bacteria > Alphaproteobacteria > Nesciobacter)
Genes are placed on KEGG's reference pathway by orthology. The organism may not use every step.
Only part of this genome's gene assignments is listed here.

Reactions
* Apo-[acyl-carrier protein] => Acyl-carrier protein. CoA + Apo-[acyl-carrier protein] <=> Adenosine 3',5'-bisphosphate + Acyl-carrier protein (R01625, EC 2.7.8.7). Catalysed by holo-[acyl-carrier protein] synthase: acpS (FZC36_01280).

This pathway is Mycolic acid biosynthesis - Candidatus Nesciobacter abundans.
KEGG pathway nabu00074
Class: Metabolism > Lipid metabolism
